Chorismate biosynthesis in Aromatoleum tolulyticum

Class: Metabolic intermediate biosynthesis. Proteins placed by automatic annotation (unreviewed entries).

Sub-pathway: chorismate from D-erythrose 4-phosphate and phosphoenolpyruvate
Step 1 of 7: 3-deoxy-7-phosphoheptulonate synthase (EC 2.5.1.54). Genes: SAMN05421829_10444 (A0A1N6SD24), SAMN05421829_10999 (A0A1N6XRZ0)
  D-erythrose 4-phosphate + phosphoenolpyruvate + H2O = 7-phospho-2-dehydro-3-deoxy-D-arabino-heptonate + phosphate [RHEA:14717]
Step 2 of 7: 3-dehydroquinate synthase (EC 4.2.3.4). Genes: aroB (SAMN05421829_10177, A0A1N6N4Q0)
  7-phospho-2-dehydro-3-deoxy-D-arabino-heptonate = 3-dehydroquinate + phosphate [RHEA:21968]
Step 3 of 7: 3-dehydroquinate dehydratase (EC 4.2.1.10). Genes: aroD (SAMN05421829_105177, A0A1N6U0U6), aroQ (SAMN05421829_10663, A0A1N6UVR4)
  3-dehydroquinate = 3-dehydroshikimate + H2O [RHEA:21096]
Step 4 of 7: shikimate dehydrogenase (NADP(+)) (EC 1.1.1.25). Genes: aroE (SAMN05421829_105206, A0A1N6U3M2), aroE (SAMN05421829_111160, A0A1N6ZA01)
  shikimate + NADP(+) = 3-dehydroshikimate + NADPH + H(+) [RHEA:17737]
Step 5 of 7: shikimate kinase (EC 2.7.1.71). Genes: aroK (SAMN05421829_10178, A0A1N6N4N2), aroK (SAMN05421829_101510, A0A1N6NYD4), aroK (SAMN05421829_102179, A0A1N6PSM4)
  shikimate + ATP = 3-phosphoshikimate + ADP + H(+) [RHEA:13121]
Step 6 of 7: 3-phosphoshikimate 1-carboxyvinyltransferase (EC 2.5.1.19). Genes: aroA (SAMN05421829_106253, A0A1N6VE77)
  3-phosphoshikimate + phosphoenolpyruvate = 5-O-(1-carboxyvinyl)-3-phosphoshikimate + phosphate [RHEA:21256]
Step 7 of 7: chorismate synthase (EC 4.2.3.5). Genes: aroC (SAMN05421829_103186, A0A1N6RCY3)
  5-O-(1-carboxyvinyl)-3-phosphoshikimate = chorismate + phosphate [RHEA:21020]
